# Pyrimidine metabolism - Bacillus paralicheniformis
KEGG pathway blh00240
Organism: Bacillus paralicheniformis (Prokaryotes > Bacteria > Bacilli > Bacillus)
Projected from a reference pathway through KEGG orthologs, so not all of it need apply to this organism.
Class: Metabolism > Nucleotide metabolism

Pyrimidine ribonucleotide biosynthesis, UMP => UDP/UTP,CDP/CTP (module M00052, complete in this genome):
1) UMP <=> UDP. ATP + UMP <=> ADP + UDP (R00158, EC 2.7.4.22). Catalysed by uridylate kinase: pyrH (BaLi_c19060).
2) UDP <=> UTP. ATP + UDP <=> ADP + UTP (R00156, EC 2.7.4.6). Catalysed by nucleoside-diphosphate kinase: ndk (BaLi_c24970).
3) UTP => CTP. ATP + UTP + Ammonia <=> ADP + Orthophosphate + CTP (R00571, EC 6.3.4.2). Catalysed by CTP synthase: pyrG (BaLi_c39790). Alternatively: ATP + UTP + L-Glutamine + H2O <=> ADP + Orthophosphate + CTP + L-Glutamate (R00573, EC 6.3.4.2). Catalysed by CTP synthase: pyrG.
4) CTP <=> CDP. ATP + CDP <=> ADP + CTP (R00570, EC 2.7.4.6). Catalysed by nucleoside-diphosphate kinase: ndk.

Deoxyribonucleotide biosynthesis, ADP/GDP/CDP/UDP => dATP/dGTP/dCTP/dUTP (module M00053, complete in this genome):
1) ADP => dADP. dADP + Thioredoxin disulfide + H2O <=> Thioredoxin + ADP (R02017, EC 1.17.4.1). Catalysed by ribonucleoside-diphosphate reductase alpha chain: nrdE (BaLi_c20020); ribonucleoside-diphosphate reductase beta chain: nrdF (BaLi_c20030).
2) dADP => dATP. ATP + dADP <=> ADP + dATP (R01137, EC 2.7.4.6). Catalysed by nucleoside-diphosphate kinase: ndk.
3) New starting compound: GDP => dGDP. dGDP + Thioredoxin disulfide + H2O <=> GDP + Thioredoxin (R02019, EC 1.17.4.1). Catalysed by ribonucleoside-diphosphate reductase alpha chain: nrdE; ribonucleoside-diphosphate reductase beta chain: nrdF.
4) dGDP => dGTP. ATP + dGDP <=> ADP + dGTP (R01857, EC 2.7.4.6). Catalysed by nucleoside-diphosphate kinase: ndk.
5) New starting compound: CDP => dCDP. dCDP + Thioredoxin disulfide + H2O <=> Thioredoxin + CDP (R02024, EC 1.17.4.1). Catalysed by ribonucleoside-diphosphate reductase alpha chain: nrdE; ribonucleoside-diphosphate reductase beta chain: nrdF.
6) dCDP <=> dCTP. ATP + dCDP <=> ADP + dCTP (R02326, EC 2.7.4.6). Catalysed by nucleoside-diphosphate kinase: ndk.
7) New starting compound: UDP => dUDP. dUDP + Thioredoxin disulfide + H2O <=> Thioredoxin + UDP (R02018, EC 1.17.4.1). Catalysed by ribonucleoside-diphosphate reductase alpha chain: nrdE; ribonucleoside-diphosphate reductase beta chain: nrdF.
8) dUDP <=> dUTP. ATP + dUDP <=> ADP + dUTP (R02331, EC 2.7.4.6). Catalysed by nucleoside-diphosphate kinase: ndk.

De novo pyrimidine biosynthesis, glutamine (+ PRPP) => UMP (module M00051, partly present):
1) L-Glutamine => Carbamoyl phosphate. 2 ATP + L-Glutamine + HCO3- + H2O <=> 2 ADP + Orthophosphate + L-Glutamate + Carbamoyl phosphate (R00575, EC 6.3.5.5). Catalysed by carbamoyl-phosphate synthase large subunit: carB (BaLi_c13430), pyrAB (BaLi_c18050); carbamoyl-phosphate synthase small subunit: carA (BaLi_c13420), pyrAA (BaLi_c18040).
2) Carbamoyl phosphate => N-Carbamoyl-L-aspartate. Carbamoyl phosphate + L-Aspartate <=> Orthophosphate + N-Carbamoyl-L-aspartate (R01397, EC 2.1.3.2). Catalysed by aspartate carbamoyltransferase catalytic subunit: pyrB (BaLi_c18020).
3) N-Carbamoyl-L-aspartate <=> (S)-Dihydroorotate. (S)-Dihydroorotate + H2O <=> N-Carbamoyl-L-aspartate (R01993, EC 3.5.2.3). Catalysed by dihydroorotase: pyrC (BaLi_c18030).
4) (S)-Dihydroorotate <=> Orotate. (S)-Dihydroorotate + NAD+ <=> Orotate + H+ + NADH (R01869, EC 1.3.1.14). Catalysed by dihydroorotate dehydrogenase electron transfer subunit: pyrK (BaLi_c18060); dihydroorotate dehydrogenase (NAD+) catalytic subunit: pyrD (BaLi_c18070).
5) Orotate + 5-Phospho-alpha-D-ribose 1-diphosphate <=> Orotidine 5'-phosphate. Orotidine 5'-phosphate + Diphosphate <=> Orotate + 5-Phospho-alpha-D-ribose 1-diphosphate (R01870, EC 2.4.2.10). Catalysed by orotate phosphoribosyltransferase: pyrE (BaLi_c18090).
6) Orotidine 5'-phosphate => UMP. Orotidine 5'-phosphate <=> UMP + CO2 (R00965, EC 4.1.1.23). Catalysed by orotidine-5'-phosphate decarboxylase: pyrF (BaLi_c18080).

Pyrimidine deoxyribonucleotide biosynthesis, UDP => dTTP (module M00938, partly present):
1) UDP => dUDP. Reaction R02018 (nrdE, nrdF), as in step 7 of module M00053.
2) dUDP <=> dUTP. Reaction R02331 (ndk), as in step 8 of module M00053.
3) dUTP => dUMP. Reaction R02100. No gene is listed for this step.
4) dUMP => dTMP. dUMP + 5,10-Methylenetetrahydrofolate <=> Dihydrofolate + dTMP (R02101, EC 2.1.1.45). Catalysed by thymidylate synthase: thyA (BaLi_c20960).
5) dTMP => dTDP. ATP + dTMP <=> ADP + dTDP (R02094, EC 2.7.4.9). Catalysed by dTMP kinase: tmk (BaLi_c00430).
6) dTDP <=> dTTP. ATP + dTDP <=> ADP + dTTP (R02093, EC 2.7.4.6). Catalysed by nucleoside-diphosphate kinase: ndk.

Further reactions:
* Uracil => UMP. UMP + Diphosphate <=> Uracil + 5-Phospho-alpha-D-ribose 1-diphosphate (R00966, EC 2.4.2.9). Catalysed by uracil phosphoribosyltransferase: upp (BaLi_c39490); pyrimidine operon attenuation protein / uracil phosphoribosyltransferase: pyrR (BaLi_c18000).
* UMP => Uridine. UMP + H2O <=> Uridine + Orthophosphate (R00963, EC 3.1.3.5). Catalysed by 2',3'-cyclic-nucleotide 2'-phosphodiesterase / 3'-nucleotidase / 5'-nucleotidase: yfkN (BaLi_c09180).
* Uridine => UMP. ATP + Uridine <=> ADP + UMP (R00964, EC 2.7.1.48). Catalysed by uridine kinase: udk (BaLi_c29620).
* Uridine => UMP. UTP + Uridine <=> UDP + UMP (R00967). Catalysed by uridine kinase: udk.
* Uridine => UMP. GTP + Uridine <=> GDP + UMP (R00968, EC 2.7.1.48). Catalysed by uridine kinase: udk.
* Uridine => UMP. ITP + Uridine <=> IDP + UMP (R00970). Catalysed by uridine kinase: udk.
* Uridine <=> Uracil. Uridine + Orthophosphate <=> Uracil + alpha-D-Ribose 1-phosphate (R01876, EC 2.4.2.2). Catalysed by pyrimidine-nucleoside phosphorylase: pdp (BaLi_c42190).
* Uridine => UMP. dGTP + Uridine <=> dGDP + UMP (R01880). Catalysed by uridine kinase: udk.
* Uridine => UMP. dTTP + Uridine <=> dTDP + UMP (R02097). Catalysed by uridine kinase: udk.
* Uridine => UMP. dCTP + Uridine <=> dCDP + UMP (R02327). Catalysed by uridine kinase: udk.
* Uridine => UMP. dUTP + Uridine <=> dUDP + UMP (R02332). Catalysed by uridine kinase: udk.
* dUMP => dUDP. ATP + dUMP <=> ADP + dUDP (R02098, EC 2.7.4.9). Catalysed by dTMP kinase: tmk.
* dUMP => Deoxyuridine. dUMP + H2O <=> Deoxyuridine + Orthophosphate (R02102, EC 3.1.3.5). Catalysed by 2',3'-cyclic-nucleotide 2'-phosphodiesterase / 3'-nucleotidase / 5'-nucleotidase: yfkN.
* Deoxyuridine => dUMP. ATP + Deoxyuridine <=> ADP + dUMP (R02099, EC 2.7.1.21). Catalysed by thymidine kinase: tdk (BaLi_c39700).
* Deoxyuridine <=> Uracil. Deoxyuridine + Orthophosphate <=> Uracil + 2-Deoxy-D-ribose 1-phosphate (R02484, EC 2.4.2.2). Catalysed by pyrimidine-nucleoside phosphorylase: pdp.
* dTMP => Thymidine. dTMP + H2O <=> Thymidine + Orthophosphate (R01569, EC 3.1.3.5). Catalysed by 2',3'-cyclic-nucleotide 2'-phosphodiesterase / 3'-nucleotidase / 5'-nucleotidase: yfkN.
* Thymidine => dTMP. ATP + Thymidine <=> ADP + dTMP (R01567, EC 2.7.1.21). Catalysed by thymidine kinase: tdk.
* Thymidine <=> Thymine + 2-Deoxy-D-ribose 1-phosphate. Thymidine + Orthophosphate <=> Thymine + 2-Deoxy-D-ribose 1-phosphate (R01570, EC 2.4.2.2). Catalysed by pyrimidine-nucleoside phosphorylase: pdp.
* dTTP => dTMP. dTTP + H2O <=> dTMP + Diphosphate (R11323, EC 3.6.1.-). Catalysed by nucleoside triphosphate pyrophosphatase: maf (BaLi_c30310).
* UTP => UMP. UTP + H2O <=> UMP + Diphosphate (R00662, EC 3.6.1.-). Catalysed by nucleoside triphosphate pyrophosphatase: maf.
* UTP => dUTP. UTP + Formate <=> dUTP + CO2 + H2O (R11635, EC 1.1.98.6). Catalysed by ribonucleoside-triphosphate reductase (formate): nrdD (BaLi_c38360).
* CTP => CMP. CTP + H2O <=> CMP + Diphosphate (R00515, EC 3.6.1.-). Catalysed by nucleoside triphosphate pyrophosphatase: maf.
* Cytosine <=> Cytidine. Cytidine + Orthophosphate <=> Cytosine + alpha-D-Ribose 1-phosphate (R02296, EC 2.4.2.2). Catalysed by pyrimidine-nucleoside phosphorylase: pdp.
* Cytidine => CMP. ATP + Cytidine <=> ADP + CMP (R00513, EC 2.7.1.48). Catalysed by uridine kinase: udk.
* CMP => Cytidine. CMP + H2O <=> Cytidine + Orthophosphate (R00511, EC 3.1.3.5). Catalysed by 2',3'-cyclic-nucleotide 2'-phosphodiesterase / 3'-nucleotidase / 5'-nucleotidase: yfkN.
* Cytidine => CMP. UTP + Cytidine <=> UDP + CMP (R00516). Catalysed by uridine kinase: udk.
* CMP <=> CDP. ATP + CMP <=> ADP + CDP (R00512, EC 2.7.4.25). Catalysed by CMP/dCMP kinase: cmk (BaLi_c25150).
* dCMP => dUMP. dCMP + H2O <=> dUMP + Ammonia (R01663, EC 3.5.4.12). Catalysed by dCMP deaminase: comEB (BaLi_c28360).
* dCMP => Deoxycytidine. dCMP + H2O <=> Deoxycytidine + Orthophosphate (R01664, EC 3.1.3.5). Catalysed by 2',3'-cyclic-nucleotide 2'-phosphodiesterase / 3'-nucleotidase / 5'-nucleotidase: yfkN.
* Deoxycytidine => dCMP. ATP + Deoxycytidine <=> ADP + dCMP (R01666, EC 2.7.1.74). Catalysed by deoxyadenosine/deoxycytidine kinase: dck (BaLi_c00240).
* dCMP <=> dCDP. ATP + dCMP <=> ADP + dCDP (R01665, EC 2.7.4.25). Catalysed by CMP/dCMP kinase: cmk.
* 2'-Deoxy-5-hydroxymethylcytidine-5'-diphosphate => 2'-Deoxy-5-hydroxymethylcytidine-5'-triphosphate. 2'-Deoxy-5-hydroxymethylcytidine-5'-diphosphate + ATP <=> 2'-Deoxy-5-hydroxymethylcytidine-5'-triphosphate + ADP (R00139, EC 2.7.4.6). Catalysed by nucleoside-diphosphate kinase: ndk.
* Deoxycytidine => Deoxyuridine. Deoxycytidine + H2O <=> Deoxyuridine + Ammonia (R02485, EC 3.5.4.5). Catalysed by cytidine deaminase: BaLi_c23380, cdd (BaLi_c28030).
* Cytidine => CMP. GTP + Cytidine <=> GDP + CMP (R00517, EC 2.7.1.48). Catalysed by uridine kinase: udk.
* Cytidine => CMP. dATP + Cytidine <=> dADP + CMP (R01548). Catalysed by uridine kinase: udk.
* Cytidine => Uridine. Cytidine + H2O <=> Uridine + Ammonia (R01878, EC 3.5.4.5). Catalysed by cytidine deaminase: BaLi_c23380, cdd.
* Cytidine => CMP. dGTP + Cytidine <=> dGDP + CMP (R02091). Catalysed by uridine kinase: udk.
* Cytidine => CMP. dCTP + Cytidine <=> dCDP + CMP (R02371). Catalysed by uridine kinase: udk.
* Cytidine => CMP. dUTP + Cytidine <=> dUDP + CMP (R02372). Catalysed by uridine kinase: udk.
* CTP => dCTP. CTP + Formate <=> dCTP + CO2 + H2O (R11636, EC 1.1.98.6). Catalysed by ribonucleoside-triphosphate reductase (formate): nrdD.
* 2',3'-Cyclic UMP => 3'-UMP. 2',3'-Cyclic UMP + H2O <=> 3'-UMP (R03538, EC 3.1.4.16). Catalysed by 2',3'-cyclic-nucleotide 2'-phosphodiesterase / 3'-nucleotidase / 5'-nucleotidase: yfkN; 2',3'-cyclic-nucleotide 2'-phosphodiesterase: ymdB (BaLi_c19540).
* 3'-UMP => Uridine. 3'-UMP + H2O <=> Uridine + Orthophosphate (R01877, EC 3.1.3.6). Catalysed by 2',3'-cyclic-nucleotide 2'-phosphodiesterase / 3'-nucleotidase / 5'-nucleotidase: yfkN.
* 2',3'-Cyclic CMP => 3'-CMP. 2',3'-Cyclic CMP + H2O <=> 3'-CMP (R03929, EC 3.1.4.16). Catalysed by 2',3'-cyclic-nucleotide 2'-phosphodiesterase / 3'-nucleotidase / 5'-nucleotidase: yfkN; 2',3'-cyclic-nucleotide 2'-phosphodiesterase: ymdB.
* 3'-CMP => Cytidine. 3'-CMP + H2O <=> Cytidine + Orthophosphate (R02370, EC 3.1.3.6). Catalysed by 2',3'-cyclic-nucleotide 2'-phosphodiesterase / 3'-nucleotidase / 5'-nucleotidase: yfkN.

Modules complete in this genome:
* Pyrimidine ribonucleotide biosynthesis, UMP => UDP/UTP,CDP/CTP (M00052)
* Deoxyribonucleotide biosynthesis, ADP/GDP/CDP/UDP => dATP/dGTP/dCTP/dUTP (M00053)
